A KEGG organism pathway
Organism: Erwinia tasmaniensis (Prokaryotes > Bacteria > Enterobacteria > Erwinia)
Derived from the reference map by orthology, which does not show that the pathway is active here.

Reaction sequence 1
(1) L-Glutamate => N-Acetyl-L-glutamate. Acetyl-CoA + L-Glutamate <=> CoA + N-Acetyl-L-glutamate (R00259, EC 2.3.1.1). Catalysed by amino-acid N-acetyltransferase: argA (ETA_27430).
(2) N-Acetyl-L-glutamate => N-Acetyl-L-glutamate 5-phosphate. ATP + N-Acetyl-L-glutamate <=> ADP + N-Acetyl-L-glutamate 5-phosphate (R02649, EC 2.7.2.8). Catalysed by acetylglutamate kinase: argB (ETA_01350).
(3) N-Acetyl-L-glutamate 5-phosphate => N-Acetyl-L-glutamate 5-semialdehyde. N-Acetyl-L-glutamate 5-semialdehyde + Orthophosphate + NADP+ <=> N-Acetyl-L-glutamate 5-phosphate + NADPH + H+ (R03443, EC 1.2.1.38). Catalysed by N-acetyl-gamma-glutamyl-phosphate reductase: argC (ETA_19320).
(4) N-Acetyl-L-glutamate 5-semialdehyde => N-Acetylornithine. N-Acetylornithine + 2-Oxoglutarate <=> N-Acetyl-L-glutamate 5-semialdehyde + L-Glutamate (R02283, EC 2.6.1.11). Catalysed by acetylornithine/N-succinyldiaminopimelate aminotransferase: argD (ETA_31920).
(5) N-Acetylornithine => L-Ornithine. N-Acetylornithine + H2O <=> Acetate + L-Ornithine (R00669, EC 3.5.1.16). Catalysed by acetylornithine deacetylase: argE (ETA_01340).

Reaction sequence 2
(1) Carbamoyl phosphate + L-Ornithine => L-Citrulline. Carbamoyl phosphate + L-Ornithine <=> Orthophosphate + L-Citrulline (R01398, EC 2.1.3.3). Catalysed by ornithine carbamoyltransferase: argI (ETA_03640).
(2) L-Citrulline + L-Aspartate => N-(L-Arginino)succinate. ATP + L-Citrulline + L-Aspartate <=> AMP + Diphosphate + N-(L-Arginino)succinate (R01954, EC 6.3.4.5). Catalysed by argininosuccinate synthase: argG (ETA_01360).
(3) N-(L-Arginino)succinate => L-Arginine + Fumarate. N-(L-Arginino)succinate <=> Fumarate + L-Arginine (R01086, EC 4.3.2.1). Catalysed by argininosuccinate lyase: argH (ETA_01370).

Reaction sequence 3 (genes listed for only part of it)
(1) Ammonia => L-Glutamine. ATP + L-Glutamate + Ammonia <=> ADP + Orthophosphate + L-Glutamine (R00253, EC 6.3.1.2). Catalysed by glutamine synthetase: glnA (ETA_00300).
(2) L-Glutamine => Carbamoyl phosphate. 2 ATP + L-Glutamine + HCO3- + H2O <=> 2 ADP + Orthophosphate + L-Glutamate + Carbamoyl phosphate (R00575, EC 6.3.5.5). Catalysed by carbamoyl-phosphate synthase large subunit: carB (ETA_07190); carbamoyl-phosphate synthase small subunit: carA (ETA_07180).
(3) Carbamoyl phosphate => L-Citrulline. Reaction R01398 (argI), as in step 1 of reaction sequence 2.
(4) L-Citrulline => N-(L-Arginino)succinate. Reaction R01954 (argG), as in step 2 of reaction sequence 2.
(5) N-(L-Arginino)succinate => L-Arginine. Reaction R01086 (argH), as in step 3 of reaction sequence 2.
(6) L-Arginine => CO2 + Ammonia. Reaction R13308. No gene is listed for this step.

Further reactions
- N-Acetyl-L-citrulline => L-Citrulline. N-Acetyl-L-citrulline + H2O <=> Acetate + L-Citrulline (R09107, EC 3.5.1.16). Catalysed by acetylornithine deacetylase: argE.
- L-Arginine => L-Ornithine + Urea. L-Arginine + H2O <=> L-Ornithine + Urea (R00551, EC 3.5.3.1). Catalysed by arginase: rocF (ETA_27520).
- L-Glutamate <=> Ammonia. L-Glutamate + NAD+ + H2O <=> 2-Oxoglutarate + Ammonia + NADH + H+ (R00243, EC 1.4.1.3). Catalysed by glutamate dehydrogenase (NAD(P)+): gdhA (ETA_17440).
- L-Glutamate <=> Ammonia. L-Glutamate + NADP+ + H2O <=> 2-Oxoglutarate + Ammonia + NADPH + H+ (R00248, EC 1.4.1.3). Catalysed by glutamate dehydrogenase (NAD(P)+): gdhA.
- L-Glutamine => Ammonia. L-Glutamine + H2O <=> L-Glutamate + Ammonia (R00256, EC 3.5.1.2, 6.3.5.5). Catalysed by glutaminase: glsA (ETA_16980); carbamoyl-phosphate synthase large subunit: carB; carbamoyl-phosphate synthase small subunit: carA.
- Urea <=> Urea-1-carboxylate. ATP + Urea + HCO3- <=> ADP + Orthophosphate + Urea-1-carboxylate (R00774, EC 6.3.4.6). Catalysed by urea/guanidine carboxylase: uahA (ETA_06880).
- Urea-1-carboxylate => CO2. Urea-1-carboxylate + H2O <=> 2 CO2 + 2 Ammonia (R00005, EC 3.5.1.54). Catalysed by allophanate hydrolase: ETA_06890.
- 2-Oxoglutarate => L-Glutamate. L-Alanine + 2-Oxoglutarate <=> Pyruvate + L-Glutamate (R00258, EC 2.6.1.2). Catalysed by alanine-synthesizing transaminase: ETA_12020.
- 2-Oxoglutarate => L-Glutamate. L-Aspartate + 2-Oxoglutarate <=> Oxaloacetate + L-Glutamate (R00355, EC 2.6.1.1). Catalysed by aspartate aminotransferase: aspC (ETA_21260).

Compounds on the reference map, across all species
CO2; Ammonia; L-Glutamate; 2-Oxoglutarate; L-Aspartate; L-Arginine; L-Glutamine; L-Ornithine; Urea; Fumarate; Carbamoyl phosphate; L-Citrulline; N-Acetylornithine; N-Acetyl-L-glutamate; Urea-1-carboxylate; N-Acetyl-L-glutamate 5-semialdehyde; N-(L-Arginino)succinate; N-Acetyl-L-glutamate 5-phosphate; N-Acetyl-L-citrulline; LysW-L-glutamate; LysW-L-glutamyl 5-phosphate; LysW-L-glutamate 5-semialdehyde; LysW-L-ornithine

Name of this pathway: Arginine biosynthesis - Erwinia tasmaniensis
KEGG pathway eta00220
Class: Metabolism > Amino acid metabolism

Modules complete in this genome
- Ornithine biosynthesis, glutamate => ornithine (M00028)
- Arginine biosynthesis, ornithine => arginine (M00844)

Related pathways
- Citrate cycle (TCA cycle); Pyrimidine metabolism; Alanine, aspartate and glutamate metabolism; Arginine and proline metabolism; D-Amino acid metabolism; Nitrogen metabolism
